AMP biosynthesis via salvage pathway in Lophium mytilinum

Class: Purine metabolism. Proteins placed by automatic annotation (unreviewed entries).

Sub-pathway: AMP from adenine
Step 1 of 1: adenine phosphoribosyltransferase (EC 2.4.2.7). Genes: BU16DRAFT_341398 (A0A6A6QWG9)
  AMP + diphosphate = 5-phospho-alpha-D-ribose 1-diphosphate + adenine [RHEA:16609]

Sub-pathway: AMP from adenosine
Step 1 of 1: adenosine kinase (EC 2.7.1.20). Genes: BU16DRAFT_529496 (A0A6A6QJI8)
  adenosine + ATP = AMP + ADP + H(+) [RHEA:20824]
